One subsystem of AGORA2 Curtobacterium flaccumfaciens MEB126, a genome-scale metabolic model of Curtobacterium flaccumfaciens MEB126, version 2.01: 5 reactions and 4 genes.

- ATP + H+ + Propionate => Propinol adenylate + Diphosphate in the cytosol. Propanoate:CoA ligase (AMP-forming) irreversible, encoded by Curtobacterium_flaccumfaciens_MEB126__.RAST.CDS.2496 or Curtobacterium_flaccumfaciens_MEB126__.RAST.CDS.784.
- Propinol adenylate + CoA <=> AMP + H+ + Propanoyl-CoA in the cytosol. Propinol Adenylate:Coa Ligase (AMP-Forming) Ec:6.2.1.17 Ec:6.2.1.1, encoded by Curtobacterium_flaccumfaciens_MEB126__.RAST.CDS.784 or Curtobacterium_flaccumfaciens_MEB126__.RAST.CDS.2496.
- ATP + D-glycerate => 3-Phospho-D-glycerate + ADP + H+ in the cytosol. ATP:(R)-Glycerate 3-Phosphotransferase Ec:2.7.1.31, encoded by Curtobacterium_flaccumfaciens_MEB126__.RAST.CDS.323.
- Isocitrate + NADP+ <=> oxalatosuccinate(3-) + H+ + NADPH in the cytosol. Isocitrate:NADP+ Oxidoreductase (Decarboxylating) Ec:1.1.1.42, encoded by Curtobacterium_flaccumfaciens_MEB126__.RAST.CDS.2934.
- oxalatosuccinate(3-) + H+ => 2-Oxoglutarate + CO2 in the cytosol. Oxalosuccinate:NADP+ Oxidoreductase (Decarboxylating) Ec:1.1.1.42, encoded by Curtobacterium_flaccumfaciens_MEB126__.RAST.CDS.2934.

Genes: Curtobacterium_flaccumfaciens_MEB126__.RAST.CDS.2934, Curtobacterium_flaccumfaciens_MEB126__.RAST.CDS.784, Curtobacterium_flaccumfaciens_MEB126__.RAST.CDS.2496, Curtobacterium_flaccumfaciens_MEB126__.RAST.CDS.323

Subsystem: Unassigned